Lysine biosynthesis in Mycolicibacter sinensis JDM601

Genome GCF_000214155.1 (Actinomycetota); 10 of 12 orthologous groups present.

- MetL1, Aspartate kinase (COG0527; EC 2.7.2.4): JDM601_RS19930 (WP_013830912.1, 421 aa)
  L-aspartate + ATP = 4-phospho-L-aspartate + ADP
- Asd, Aspartate-semialdehyde dehydrogenase (COG0136; EC 1.2.1.11): JDM601_RS19925 (WP_013830911.1, 349 aa)
  L-aspartate 4-semialdehyde + phosphate + NADP(+) = 4-phospho-L-aspartate + NADPH + H(+)
- DapA, 4-hydroxy-tetrahydrodipicolinate synthase (COG0329; EC 4.3.3.7): JDM601_RS11875 (WP_013829292.1, 289 aa), JDM601_RS12595 (WP_013829433.1, 300 aa)
  L-aspartate 4-semialdehyde + pyruvate = (2S,4S)-4-hydroxy-2,3,4,5-tetrahydrodipicolinate + H2O + H(+)
- DapB, 4-hydroxy-tetrahydrodipicolinate reductase (COG0289; EC 1.17.1.8): JDM601_RS12715 (WP_013829456.1, 245 aa)
  (1) (S)-2,3,4,5-tetrahydrodipicolinate + NAD(+) + H2O = (2S,4S)-4-hydroxy-2,3,4,5-tetrahydrodipicolinate + NADH + H(+). (2) (S)-2,3,4,5-tetrahydrodipicolinate + NADP(+) + H2O = (2S,4S)-4-hydroxy-2,3,4,5-tetrahydrodipicolinate + NADPH + H(+)
- DapD, Tetrahydrodipicolinate N-succinyltransferase (COG2171; EC 2.3.1.117): JDM601_RS05930 (WP_085975700.1, 317 aa)
  (S)-2,3,4,5-tetrahydrodipicolinate + succinyl-CoA + H2O = (S)-2-succinylamino-6-oxoheptanedioate + CoA
- AbgB, N-acetyldiaminopimelate deacetylase (COG1473; EC 3.5.1.47): JDM601_RS15705 (WP_013830059.1, 392 aa), JDM601_RS20195 (WP_013830966.1, 412 aa)
  N-acetyl-(2S,6S)-2,6-diaminopimelate + H2O = (2S,6S)-2,6-diaminopimelate + acetate
- DapF, Diaminopimelate epimerase (COG0253; EC 5.1.1.7): JDM601_RS12420 (WP_013829398.1, 288 aa)
  (2S,6S)-2,6-diaminopimelate = meso-2,6-diaminopimelate
- LysA, Diaminopimelate decarboxylase (COG0019; EC 4.1.1.20): JDM601_RS06495 (WP_013828233.1, 472 aa)
  meso-2,6-diaminopimelate + H(+) = L-lysine + CO2
- ARO8, 2-aminoadipate aminotransferase (COG1167; EC 2.6.1.39): JDM601_RS07170 (WP_013828353.1, 440 aa), JDM601_RS20030 (WP_013830933.1, 424 aa)
  L-2-aminoadipate + 2-oxoglutarate = 2-oxoadipate + L-glutamate
- Lys2b, 2-aminoadipate reductase (COG3320; EC 1.2.1.31): JDM601_RS16115 (WP_041318579.1, 674 aa), JDM601_RS20890 (WP_041320397.1, 1179 aa)
  (1) (S)-2-amino-6-oxohexanoate + NADP(+) + H2O = L-2-aminoadipate + NADPH + 2 H(+). (2) (S)-2-amino-6-oxohexanoate + NAD(+) + H2O = L-2-aminoadipate + NADH + 2 H(+)
Not found in this genome: LysX (COG0189), Saccharopine reductase (COG1748)
